MapMan bin: Amino acid metabolism > degradation > branched-chain amino acid > leucine > methylcrotonoyl-CoA carboxylase heterodimer > subunit alpha
Species: Saccharum spontaneum
Database: MapMan bin assignment (PLAZA 5.0)
Identifier: 4.2.7.5.1.1
Parent bin: Amino acid metabolism > degradation > branched-chain amino acid > leucine > methylcrotonoyl-CoA carboxylase heterodimer

Genes assigned to this bin (3):
- Sspon.02G0030710-3D
- Sspon.02G0030710-1A
- Sspon.02G0030710-2B
